Hexose metabolism in Eubacterium ramulus ATCC 29099

Class: Carbohydrate metabolism. Proteins placed by automatic annotation (unreviewed entries).

Member: aldose 1-epimerase (EC 5.1.3.3). Genes: HMPREF0373_03180 (U2QJV1)
  alpha-D-glucose = beta-D-glucose [RHEA:10264]
